A KEGG organism pathway
Organism: Woronichinia naegeliana (Prokaryotes > Bacteria > Cyanobacteriota > Woronichinia)
Derived from the reference map by orthology, which does not show that the pathway is active here.
Only part of this genome's gene assignments is listed here.

Reactions:
Daidzin => Daidzein. Daidzin + H2O <=> Daidzein + beta-D-Glucose (R13051, EC 3.2.1.21). Catalysed by beta-glucosidase: KA717_25335.
Genistin => Genistein. Genistin + H2O <=> Genistein + beta-D-Glucose (R13052, EC 3.2.1.21). Catalysed by beta-glucosidase: KA717_25335.
Isoquercitrin => Quercetin. Isoquercitrin + H2O <=> Quercetin + beta-D-Glucose (R13065, EC 3.2.1.21). Catalysed by beta-glucosidase: KA717_25335.
Naringenin 7-O-beta-D-glucoside => Naringenin. Naringenin 7-O-beta-D-glucoside + H2O <=> Naringenin + beta-D-Glucose (R13081, EC 3.2.1.21). Catalysed by beta-glucosidase: KA717_25335.

Name of this pathway: Degradation of flavonoids - Woronichinia naegeliana
KEGG pathway wna00946
Class: Metabolism > Biosynthesis of other secondary metabolites
